AGORA2 Ochrobactrum intermedium LMG 3301: Nucleotide interconversion
Organism: Ochrobactrum intermedium LMG 3301
50 reactions and 29 genes.
Reactions are grouped by the subsystem they have in other AGORA2 strains.

- AMP + ATP ⇌ 2 ADP in the cytoplasm. Adenylate Kinase (EC 2.7.4.3), encoded by 641118.3.peg.1369.
- AMP + triphosphate(5-) ⇌ ADP + Diphosphate in the cytoplasm. adenylate kinase (Inorganic triphosphate) (EC 2.7.4.3), encoded by g.2725.peg.314.
- AMP + GTP ⇌ ADP + GDP in the cytoplasm. Adentylate Kinase (GTP) (EC 2.7.4.10, 2.7.4.4), encoded by 641118.3.peg.1369.
- Adenosine + ATP → ADP + AMP + H+ in the cytoplasm. Adenosine Kinase (EC 2.7.1.20, 2.7.1.74), encoded by g.2725.peg.1313.
- Adenylylselenate + ATP → 3-Phosphoadenylylselenate + ADP + H+ in the cytoplasm. Adenylyl-Selenate Kinase (EC 2.7.1.25), encoded by 641118.3.peg.213.
- L-aspartate + GTP + IMP → N6-(1,2-Dicarboxyethyl)-AMP + GDP + 2 H+ + phosphate in the cytoplasm. Adenylosuccinate Synthase (EC 6.3.4.4), encoded by 641118.3.peg.2077.
- AMP + H2O → Adenine + alpha-D-Ribose 5-phosphate in the cytoplasm. AMP nucleosidase (EC 3.2.2.4), encoded by g.2725.peg.4386.
- Adenine + H2O + H+ → Hypoxanthine + Ammonium in the cytoplasm. adenine deaminase (EC 3.5.4.2), encoded by g.2725.peg.2452.
- H2O + Hypoxanthine + NAD+ → H+ + NADH + Xanthine in the cytoplasm. hypoxanthine dehydrogenase (EC 1.17.1.4), encoded by g.2725.peg.3526 or g.2725.peg.3203 or g.2725.peg.3203.
- H2O + adenosine 3,5-bismonophosphate(4-) → AMP + phosphate in the cytoplasm. 3, 5-Bisphosphate Nucleotidase (EC 3.1.3.7, 3.1.3.97), encoded by g.2725.peg.1319.
- ATP + CMP ⇌ ADP + CDP in the cytoplasm. Cytidylate Kinase (CMP) (EC 2.7.4.14, 2.7.4.25), encoded by g.2725.peg.2074.
- AMP + CTP ⇌ ADP + CDP in the cytoplasm. adenylate kinase (CTP), encoded by 641118.3.peg.1369.
- ATP + CDP ⇌ ADP + CTP in the cytoplasm. Nucleoside-Diphosphate Kinase (ATP:CDP) (EC 2.7.4.6), encoded by g.2725.peg.4348.
- CTP + H2O + H+ → Ammonium + UTP in the cytoplasm. dCTP deaminase (EC 3.5.4.13), encoded by g.2725.peg.2845.
- ATP + Ammonium + UTP → ADP + CTP + 2 H+ + phosphate in the cytoplasm. CTP Synthase (NH3) (EC 6.3.4.2), encoded by g.2725.peg.676 or g.2725.peg.4324.
- ATP + UDP ⇌ ADP + UTP in the cytoplasm. Nucleoside-Diphosphate Kinase (ATP:UDP) (EC 2.7.4.6), encoded by 641118.3.peg.766.
- AMP + UTP ⇌ ADP + UDP in the cytoplasm. Uridine triphosphate:AMP phosphotransferase (EC 2.7.4.10), encoded by 641118.3.peg.1369.
- CDP + Reduced thioredoxin → dCDP + H2O + Oxidized thioredoxin in the cytoplasm. Ribonucleoside-Diphosphate Reductase (CDP) (EC 1.17.4.1), encoded by g.2725.peg.2081 and g.2725.peg.2936 and g.2725.peg.2089.
- AMP + dCTP ⇌ ADP + dCDP in the cytoplasm. adenylate kinase (dCTP), encoded by 641118.3.peg.1369.
- ATP + dCMP ⇌ ADP + dCDP in the cytoplasm. Cytidylate Kinase (dCMP) (EC 2.7.4.13, 2.7.4.14, 2.7.4.25), encoded by g.2725.peg.2074.
- ATP + dCDP ⇌ ADP + dCTP in the cytoplasm. Nucleoside-Diphosphate Kinase (ATP:dCDP) (EC 2.7.4.6), encoded by g.2725.peg.4348.
- dCTP + H2O + H+ → dUTP + Ammonium in the cytoplasm. dCTP deaminase (EC 3.5.4.13), encoded by g.2725.peg.2845.
- AMP + dUTP ⇌ ADP + dUDP in the cytoplasm. adenylate kinase (dUTP), encoded by 641118.3.peg.1369.
- ATP + dUDP ⇌ ADP + dUTP in the cytoplasm. Nucleoside-Diphosphate Kinase (ATP:dUDP) (EC 2.7.4.6), encoded by g.2725.peg.4348.
- ATP + dUMP ⇌ ADP + dUDP in the cytoplasm. ATP:dUMP Phosphotransferase (EC 3.2.1.18), encoded by g.2725.peg.4066.
- ATP + dGMP ⇌ ADP + dGDP in the cytoplasm. Deoxyguanylate Kinase (dGMP:ATP) (EC 2.7.4.12, 2.7.4.13, 2.7.4.8), encoded by g.2725.peg.4066 or g.2725.peg.4066.
- AMP + dGTP ⇌ ADP + dGDP in the cytoplasm. adenylate kinase (dGTP), encoded by 641118.3.peg.1369.
- ATP + dGDP ⇌ ADP + dGTP in the cytoplasm. Nucleoside-Diphosphate Kinase (ATP:dGDP) (EC 2.7.4.6), encoded by g.2725.peg.4348.
- H2O + IMP + NAD+ → H+ + NADH + Xanthosine 5-phosphate in the cytoplasm. IMP Dehydrogenase (EC 1.1.1.205), encoded by 641118.3.peg.2894.
- ATP + L-glutamine + H2O + Xanthosine 5-phosphate → AMP + L-glutamate + GMP + 2 H+ + Diphosphate in the cytoplasm. GMP Synthase (EC 6.3.5.2), encoded by 641118.3.peg.2902.
- ATP + GMP ⇌ ADP + GDP in the cytoplasm. Guanylate Kinase (GMP:ATP) (EC 2.7.4.8), encoded by g.2725.peg.4066 or g.2725.peg.4066.
- dATP + GMP ⇌ dADP + GDP in the cytoplasm. guanylate kinase (GMPdATP) (EC 2.7.4.8), encoded by g.2725.peg.4066.
- AMP + dATP ⇌ ADP + dADP in the cytoplasm. adenylate kinase (dATP), encoded by 641118.3.peg.1369.
- ATP + dADP ⇌ ADP + dATP in the cytoplasm. Nucleoside-Diphosphate Kinase (ATP:dADP) (EC 2.7.4.6), encoded by g.2725.peg.4348.
- ATP + dAMP(2-) ⇌ ADP + dADP in the cytoplasm. ATP:AMP Phosphotransferase Ec:2.7.4.11, encoded by g.2725.peg.314.
- ATP + GDP ⇌ ADP + GTP in the cytoplasm. Nucleoside-Diphosphate Kinase (ATP:GDP) (EC 2.7.4.6), encoded by g.2725.peg.4348.
- H2O + Guanosine 3,5-bis(diphosphate) → GDP + Diphosphate in the cytoplasm. guanosine-3,5-bis(diphosphate) 3-diphosphatase (EC 3.1.7.2), encoded by g.2725.peg.4310.
- ADP + Reduced thioredoxin → dADP + H2O + Oxidized thioredoxin in the cytoplasm. Ribonucleoside-Diphosphate Reductase (ADP) (EC 1.17.4.1), encoded by g.2725.peg.2081 and g.2725.peg.2936 and g.2725.peg.2089.
- GDP + Reduced thioredoxin → dGDP + H2O + Oxidized thioredoxin in the cytoplasm. Ribonucleoside-Diphosphate Reductase (GDP) (EC 1.17.4.1), encoded by g.2725.peg.2089 and g.2725.peg.2081 and g.2725.peg.2936.
- Reduced thioredoxin + UDP → dUDP + H2O + Oxidized thioredoxin in the cytoplasm. Ribonucleoside-Diphosphate Reductase (UDP) (EC 1.17.4.1), encoded by g.2725.peg.2081 and g.2725.peg.2936 and g.2725.peg.2089.
- ATP + H+ + sulfate → 5-adenylyl sulfate(2-) + Diphosphate in the cytoplasm. Sulfate Adenylyltransferase (EC 2.7.7.4), encoded by g.2725.peg.1736 or g.2725.peg.1541.
- 5-adenylyl sulfate(2-) + ATP → ADP + H+ + Phosphoadenosine phosphosulfate in the cytoplasm. Adenylyl-Sulfate Kinase (EC 2.7.1.25), encoded by 641118.3.peg.213.
- dUMP + 5,10-Methylenetetrahydrofolate → 7,8-Dihydrofolate + dTMP in the cytoplasm. Thymidylate Synthase (EC 2.1.1.45), encoded by g.2725.peg.834.
- ATP + dTMP → ADP + dTDP in the cytoplasm. DTMP Kinase (EC 2.7.4.12, 2.7.4.13, 2.7.4.9), encoded by g.2725.peg.68.
- AMP + dTTP ⇌ ADP + dTDP in the cytoplasm. adenylate kinase (dTTP), encoded by 641118.3.peg.1369.
- ATP + dTDP ⇌ ADP + dTTP in the cytoplasm. Nucleoside-Diphosphate Kinase (ATP:dTDP) (EC 2.7.4.6), encoded by g.2725.peg.4348.
- ATP + UMP ⇌ ADP + UDP in the cytoplasm. UMP Kinase (EC 2.7.4.14, 2.7.4.22, 2.7.4.4), encoded by 641118.3.peg.1312.
- Guanosine + H2O + H+ ⇌ Ammonium + xanthosine in the cytoplasm. Guanosine Aminohydrolase (EC 3.5.4.15), encoded by g.2725.peg.319.
- Cytidine + ITP(3-) → CMP + H+ + IDP(3-) in the cytoplasm. ITPcytidine 5-phosphotransferase (EC 2.7.4.14), encoded by g.2725.peg.2074.
- ATP + IDP(3-) ⇌ ADP + ITP(3-) in the cytoplasm. Nucleoside-Diphosphate Kinase (ATP:IDP) (EC 2.7.4.6), encoded by g.2725.peg.4348.

Genes: g.2725.peg.2452, 641118.3.peg.1369, g.2725.peg.314, g.2725.peg.1313, 641118.3.peg.213, 641118.3.peg.2077, g.2725.peg.4386, g.2725.peg.1319, g.2725.peg.676, g.2725.peg.4324, g.2725.peg.2074, g.2725.peg.2845, g.2725.peg.4066, g.2725.peg.68, 641118.3.peg.2902, g.2725.peg.3526, g.2725.peg.3203, 641118.3.peg.2894, g.2725.peg.4348, 641118.3.peg.766, g.2725.peg.4310, g.2725.peg.2081, g.2725.peg.2936, g.2725.peg.2089, g.2725.peg.1736, g.2725.peg.1541, g.2725.peg.834, 641118.3.peg.1312, g.2725.peg.319